A KEGG organism pathway
Organism: Larimichthys crocea (large yellow croaker) (Eukaryotes > Animals > Fishes > other Teleostei)
Projected from a reference pathway through KEGG orthologs, so not all of it need apply to this organism.

Reaction sequence 1:
Step 1: (6Z,9Z,12Z,15Z,18Z,21Z)-Tetracosahexaenoyl-CoA => (2E,6Z,9Z,12Z,15Z,18Z,21Z)-Tetracosaheptaenoyl-CoA. (6Z,9Z,12Z,15Z,18Z,21Z)-Tetracosahexaenoyl-CoA + Oxygen <=> (2E,6Z,9Z,12Z,15Z,18Z,21Z)-Tetracosaheptaenoyl-CoA + Hydrogen peroxide (R07934, EC 1.3.3.6). Catalysed by acyl-CoA oxidase: acox1 (104932977), acox3 (104939398).
Step 2: (2E,6Z,9Z,12Z,15Z,18Z,21Z)-Tetracosaheptaenoyl-CoA => (3R,6Z,9Z,12Z,15Z,18Z,21Z)-3-Hydroxytetracosahexaenoyl-CoA. (3R,6Z,9Z,12Z,15Z,18Z,21Z)-3-Hydroxytetracosahexaenoyl-CoA <=> (2E,6Z,9Z,12Z,15Z,18Z,21Z)-Tetracosaheptaenoyl-CoA + H2O (R07935, EC 4.2.1.119). Catalysed by (3R)-3-hydroxyacyl-CoA dehydrogenase / 3a,7a,12a-trihydroxy-5b-cholest-24-enoyl-CoA hydratase / enoyl-CoA hydratase 2: hsd17b4 (104920820).
Step 3: (3R,6Z,9Z,12Z,15Z,18Z,21Z)-3-Hydroxytetracosahexaenoyl-CoA => (6Z,9Z,12Z,15Z,18Z,21Z)-3-Oxotetracosahexaenoyl-CoA. (3R,6Z,9Z,12Z,15Z,18Z,21Z)-3-Hydroxytetracosahexaenoyl-CoA + NAD+ <=> (6Z,9Z,12Z,15Z,18Z,21Z)-3-Oxotetracosahexaenoyl-CoA + NADH + H+ (R07936, EC 1.1.1.-). Catalysed by (3R)-3-hydroxyacyl-CoA dehydrogenase / 3a,7a,12a-trihydroxy-5b-cholest-24-enoyl-CoA hydratase / enoyl-CoA hydratase 2: hsd17b4.
Step 4: (6Z,9Z,12Z,15Z,18Z,21Z)-3-Oxotetracosahexaenoyl-CoA => (4Z,7Z,10Z,13Z,16Z,19Z)-Docosahexaenoyl-CoA. (4Z,7Z,10Z,13Z,16Z,19Z)-Docosahexaenoyl-CoA + Acetyl-CoA <=> CoA + (6Z,9Z,12Z,15Z,18Z,21Z)-3-Oxotetracosahexaenoyl-CoA (R07937, EC 2.3.1.16, 2.3.1.176). Catalysed by acetyl-CoA acyltransferase 1: acaa1 (104927325); sterol carrier protein 2: scp2a (104936979).
Step 5: New starting compound: (6Z,9Z,12Z,15Z,18Z)-Tetracosapentaenoyl-CoA => (2E,6Z,9Z,12Z,15Z,18Z)-Tetracosahexaenoyl-CoA. (6Z,9Z,12Z,15Z,18Z)-Tetracosapentaenoyl-CoA + Oxygen <=> (2E,6Z,9Z,12Z,15Z,18Z)-Tetracosahexaenoyl-CoA + Hydrogen peroxide (R07950, EC 1.3.3.6). Catalysed by acyl-CoA oxidase: acox1, acox3.
Step 6: (2E,6Z,9Z,12Z,15Z,18Z)-Tetracosahexaenoyl-CoA => (3R,6Z,9Z,12Z,15Z,18Z)-3-Hydroxytetracosapentaenoyl-CoA. (3R,6Z,9Z,12Z,15Z,18Z)-3-Hydroxytetracosapentaenoyl-CoA <=> (2E,6Z,9Z,12Z,15Z,18Z)-Tetracosahexaenoyl-CoA + H2O (R07951, EC 4.2.1.119). Catalysed by (3R)-3-hydroxyacyl-CoA dehydrogenase / 3a,7a,12a-trihydroxy-5b-cholest-24-enoyl-CoA hydratase / enoyl-CoA hydratase 2: hsd17b4.
Step 7: (3R,6Z,9Z,12Z,15Z,18Z)-3-Hydroxytetracosapentaenoyl-CoA => (6Z,9Z,12Z,15Z,18Z)-3-Oxotetracosapentaenoyl-CoA. (3R,6Z,9Z,12Z,15Z,18Z)-3-Hydroxytetracosapentaenoyl-CoA + NAD+ <=> (6Z,9Z,12Z,15Z,18Z)-3-Oxotetracosapentaenoyl-CoA + NADH + H+ (R07952, EC 1.1.1.-). Catalysed by (3R)-3-hydroxyacyl-CoA dehydrogenase / 3a,7a,12a-trihydroxy-5b-cholest-24-enoyl-CoA hydratase / enoyl-CoA hydratase 2: hsd17b4.
Step 8: (6Z,9Z,12Z,15Z,18Z)-3-Oxotetracosapentaenoyl-CoA => (4Z,7Z,10Z,13Z,16Z)-Docosapentaenoyl-CoA. (4Z,7Z,10Z,13Z,16Z)-Docosapentaenoyl-CoA + Acetyl-CoA <=> CoA + (6Z,9Z,12Z,15Z,18Z)-3-Oxotetracosapentaenoyl-CoA (R07953, EC 2.3.1.16, 2.3.1.176). Catalysed by acetyl-CoA acyltransferase 1: acaa1; sterol carrier protein 2: scp2a.

Further reactions:
(4Z,7Z,10Z,13Z,16Z,19Z)-Docosahexaenoyl-CoA => (4Z,7Z,10Z,13Z,16Z,19Z)-Docosahexaenoic acid. (4Z,7Z,10Z,13Z,16Z,19Z)-Docosahexaenoyl-CoA + H2O <=> CoA + (4Z,7Z,10Z,13Z,16Z,19Z)-Docosahexaenoic acid (R08180, EC 3.1.2.2). Catalysed by acyl-coenzyme A thioesterase 1/2/4: acot20 (104926708), 104931829, 104932989, 104932990, 104933607, 104935988.
Palmitoyl-CoA => Hexadecanoic acid. Palmitoyl-CoA + H2O <=> CoA + Hexadecanoic acid (R01274, EC 3.1.2.2). Catalysed by acyl-coenzyme A thioesterase 1/2/4: acot20, 104931829, 104932989, 104932990, 104933607, 104935988; acyl-coenzyme A thioesterase 7: acot7 (104926410).
Palmitoyl-CoA => 3-Oxostearoyl-CoA + CO2 + CoA. Malonyl-CoA + Palmitoyl-CoA <=> 3-Oxostearoyl-CoA + CoA + CO2 (R07758, EC 2.3.1.199). Catalysed by elongation of very long chain fatty acids protein 6: elovl6 (104917910), 104935483, 104937337.
3-Oxostearoyl-CoA + NADPH + H+ => NADP+ + 3-Hydroxyoctadecanoyl-CoA. 3-Oxostearoyl-CoA + NADPH + H+ <=> 3-Hydroxyoctadecanoyl-CoA + NADP+ (R07759, EC 1.1.1.330). Catalysed by 17beta-estradiol 17-dehydrogenase / very-long-chain 3-oxoacyl-CoA reductase: hsd17b12a (104922399), hsd17b12b (104925842), hsd20b2 (104937328).
3-Hydroxyoctadecanoyl-CoA => (2E)-Octadecenoyl-CoA. 3-Hydroxyoctadecanoyl-CoA <=> (2E)-Octadecenoyl-CoA + H2O (R07760, EC 4.2.1.134). Catalysed by very-long-chain (3R)-3-hydroxyacyl-CoA dehydratase: hacd2 (104918229), hacd3 (104922314), hacd4 (104927197), hacd1 (104929560), 104929620.
NADPH + H+ + (2E)-Octadecenoyl-CoA => Stearoyl-CoA. (2E)-Octadecenoyl-CoA + NADPH + H+ <=> Stearoyl-CoA + NADP+ (R07761, EC 1.3.1.93). Catalysed by very-long-chain enoyl-CoA reductase: 104918595, tecrl2a (104923104), tecrb (109139143).
Stearoyl-CoA => Oleoyl-CoA. Stearoyl-CoA + 2 Ferrocytochrome b5 + Oxygen + 2 H+ <=> Oleoyl-CoA + 2 Ferricytochrome b5 + 2 H2O (R02222, EC 1.14.19.1). Catalysed by stearoyl-CoA desaturase (Delta-9 desaturase): scd (104928370), scdb (104930481).
Oleoyl-CoA => (9Z)-Octadecenoic acid. Oleoyl-CoA + H2O <=> CoA + (9Z)-Octadecenoic acid (R08176, EC 3.1.2.2). Catalysed by acyl-coenzyme A thioesterase 1/2/4: acot20, 104931829, 104932989, 104932990, 104933607, 104935988; acyl-coenzyme A thioesterase 7: acot7.
Linoleoyl-CoA => gamma-Linolenoyl-CoA. Linoleoyl-CoA + 2 Ferrocytochrome b5 + Oxygen + 2 H+ <=> gamma-Linolenoyl-CoA + 2 Ferricytochrome b5 + 2 H2O (R03814, EC 1.14.19.3). Catalysed by acyl-CoA 6-desaturase (Delta-6 desaturase): fads2 (104937137).
gamma-Linolenoyl-CoA => (6Z,9Z,12Z)-Octadecatrienoic acid. gamma-Linolenoyl-CoA + H2O <=> CoA + (6Z,9Z,12Z)-Octadecatrienoic acid (R08181, EC 3.1.2.2). Catalysed by acyl-coenzyme A thioesterase 1/2/4: acot20, 104931829, 104932989, 104932990, 104933607, 104935988; acyl-coenzyme A thioesterase 7: acot7.
Linoleoyl-CoA => Linoleate. Linoleoyl-CoA + H2O <=> CoA + Linoleate (R08177, EC 3.1.2.2). Catalysed by acyl-coenzyme A thioesterase 1/2/4: acot20, 104931829, 104932989, 104932990, 104933607, 104935988; acyl-coenzyme A thioesterase 7: acot7.
(9Z,12Z,15Z)-Octadecatrienoyl-CoA => (6Z,9Z,12Z,15Z)-Octadecatetraenoyl-CoA. (9Z,12Z,15Z)-Octadecatrienoyl-CoA + 2 Ferrocytochrome b5 + Oxygen + 2 H+ <=> (6Z,9Z,12Z,15Z)-Octadecatetraenoyl-CoA + 2 Ferricytochrome b5 + 2 H2O (R07933, EC 1.14.19.3). Catalysed by acyl-CoA 6-desaturase (Delta-6 desaturase): fads2.
(9Z,12Z,15Z)-Octadecatrienoyl-CoA => (9Z,12Z,15Z)-Octadecatrienoic acid. (9Z,12Z,15Z)-Octadecatrienoyl-CoA + H2O <=> CoA + (9Z,12Z,15Z)-Octadecatrienoic acid (R08178, EC 3.1.2.2). Catalysed by acyl-coenzyme A thioesterase 1/2/4: acot20, 104931829, 104932989, 104932990, 104933607, 104935988; acyl-coenzyme A thioesterase 7: acot7.
Oleoyl-CoA => (6Z,9Z)-Octadecadienoyl-CoA. Oleoyl-CoA + 2 Ferrocytochrome b5 + Oxygen + 2 H+ <=> (6Z,9Z)-Octadecadienoyl-CoA + 2 Ferricytochrome b5 + 2 H2O (R12167, EC 1.14.19.3). Catalysed by acyl-CoA 6-desaturase (Delta-6 desaturase): fads2.
Stearoyl-CoA => Octadecanoic acid. Stearoyl-CoA + H2O <=> CoA + Octadecanoic acid (R08174, EC 3.1.2.2). Catalysed by acyl-coenzyme A thioesterase 1/2/4: acot20, 104931829, 104932989, 104932990, 104933607, 104935988; acyl-coenzyme A thioesterase 7: acot7.
Eicosanoyl-CoA => Icosanoic acid. Eicosanoyl-CoA + H2O <=> CoA + Icosanoic acid (R08175, EC 3.1.2.2). Catalysed by acyl-coenzyme A thioesterase 1/2/4: acot20, 104931829, 104932989, 104932990, 104933607, 104935988.
(9Z,12Z,15Z,18Z,21Z)-Tetracosapentaenoyl-CoA => (6Z,9Z,12Z,15Z,18Z,21Z)-Tetracosahexaenoyl-CoA. (9Z,12Z,15Z,18Z,21Z)-Tetracosapentaenoyl-CoA + 2 Ferrocytochrome b5 + Oxygen + 2 H+ <=> (6Z,9Z,12Z,15Z,18Z,21Z)-Tetracosahexaenoyl-CoA + 2 Ferricytochrome b5 + 2 H2O (R11110, EC 1.14.19.3). Catalysed by acyl-CoA 6-desaturase (Delta-6 desaturase): fads2.
(9Z,12Z,15Z,18Z)-Tetracosatetraenoyl-CoA => (6Z,9Z,12Z,15Z,18Z)-Tetracosapentaenoyl-CoA. (9Z,12Z,15Z,18Z)-Tetracosatetraenoyl-CoA + 2 Ferrocytochrome b5 + Oxygen + 2 H+ <=> (6Z,9Z,12Z,15Z,18Z)-Tetracosapentaenoyl-CoA + 2 Ferricytochrome b5 + 2 H2O (R11111, EC 1.14.19.3). Catalysed by acyl-CoA 6-desaturase (Delta-6 desaturase): fads2.
Icosenoyl-CoA => (8Z,11Z)-Icosadienoyl-CoA. Icosenoyl-CoA + 2 Ferrocytochrome b5 + Oxygen + 2 H+ <=> (8Z,11Z)-Icosadienoyl-CoA + 2 Ferricytochrome b5 + 2 H2O (R12168, EC 1.14.19.3). Catalysed by acyl-CoA 6-desaturase (Delta-6 desaturase): fads2.
(11Z,14Z,17Z)-Icosatrienoyl-CoA => (8Z,11Z,14Z,17Z)-Icosatetraenoyl-CoA. (11Z,14Z,17Z)-Icosatrienoyl-CoA + 2 Ferrocytochrome b5 + Oxygen + 2 H+ <=> (8Z,11Z,14Z,17Z)-Icosatetraenoyl-CoA + 2 Ferricytochrome b5 + 2 H2O (R12170, EC 1.14.19.3). Catalysed by acyl-CoA 6-desaturase (Delta-6 desaturase): fads2.
(5Z,8Z,11Z,14Z,17Z)-Icosapentaenoyl-CoA => (5Z,8Z,11Z,14Z,17Z)-Icosapentaenoic acid. (5Z,8Z,11Z,14Z,17Z)-Icosapentaenoyl-CoA + H2O <=> CoA + (5Z,8Z,11Z,14Z,17Z)-Icosapentaenoic acid (R08179, EC 3.1.2.2). Catalysed by acyl-coenzyme A thioesterase 1/2/4: acot20, 104931829, 104932989, 104932990, 104933607, 104935988.
(11Z,14Z)-Icosadienoyl-CoA => 8,11,14-Eicosatrienoyl-CoA. (11Z,14Z)-Icosadienoyl-CoA + 2 Ferrocytochrome b5 + Oxygen + 2 H+ <=> 8,11,14-Eicosatrienoyl-CoA + 2 Ferricytochrome b5 + 2 H2O (R12171, EC 1.14.19.3). Catalysed by acyl-CoA 6-desaturase (Delta-6 desaturase): fads2.
8,11,14-Eicosatrienoyl-CoA => Dihomo-gamma-linolenate. 8,11,14-Eicosatrienoyl-CoA + H2O <=> CoA + Dihomo-gamma-linolenate (R08182, EC 3.1.2.2). Catalysed by acyl-coenzyme A thioesterase 1/2/4: acot20, 104931829, 104932989, 104932990, 104933607, 104935988.
Arachidonyl-CoA => Arachidonate. Arachidonyl-CoA + H2O <=> CoA + Arachidonate (R08183, EC 3.1.2.2). Catalysed by acyl-coenzyme A thioesterase 1/2/4: acot20, 104931829, 104932989, 104932990, 104933607, 104935988.
Palmitoyl-CoA => Sapienoyl-CoA. Palmitoyl-CoA + 2 Ferrocytochrome b5 + Oxygen + 2 H+ <=> Sapienoyl-CoA + 2 Ferricytochrome b5 + 2 H2O (R12172, EC 1.14.19.3). Catalysed by acyl-CoA 6-desaturase (Delta-6 desaturase): fads2.
Palmitoyl-CoA => Palmitoleoyl-CoA. Palmitoyl-CoA + 2 Ferrocytochrome b5 + Oxygen + 2 H+ <=> Palmitoleoyl-CoA + 2 Ferricytochrome b5 + 2 H2O (R12173, EC 1.14.19.1). Catalysed by stearoyl-CoA desaturase (Delta-9 desaturase): scd, scdb.

Other genes on the map:
elovl5 (104939717): elongation of very long chain fatty acids protein 5 [K10244; EC 2.3.1.199]
elovl1b (104918444): elongation of very long chain fatty acids protein 1 [K10247; EC 2.3.1.199]
109139250: elongation of very long chain fatty acids protein 1 [K10247; EC 2.3.1.199]
109139251: elongation of very long chain fatty acids protein 1 [K10247; EC 2.3.1.199]
elovl8b (104918438): elongation of very long chain fatty acids protein 4 isoform X1 [K10249; EC 2.3.1.199]
elovl4 (104925635): elongation of very long chain fatty acids protein 4 [K10249; EC 2.3.1.199]
elovl4a (104926213): elongation of very long chain fatty acids protein 4 [K10249; EC 2.3.1.199]
elovl7a (104922955): elongation of very long chain fatty acids protein 7 [K10250; EC 2.3.1.199]

This pathway is Biosynthesis of unsaturated fatty acids - Larimichthys crocea (large yellow croaker).
KEGG pathway lco01040
Class: Metabolism > Lipid metabolism

Modules complete in this genome:
Fatty acid elongation in endoplasmic reticulum (M00415)
beta-Oxidation, peroxisome, VLCFA (M00861)
